NAD Metabolism in Bartonella apis BBC0122
Subsystem of EMBL GEMs Bartonella apis BBC0122, a genome-scale metabolic model of Bartonella apis BBC0122. It holds 4 reactions and 2 genes.
The model file names no subsystems; reactions are grouped by the subsystem or pathway that their identifiers have in BiGG, VMH, KEGG or MetaCyc, so a group may be only a fragment of its pathway.

- ATP + Deamino-NAD+ + L-Glutamine + H2O => AMP + L-Glutamate + H+ + NAD+ + Diphosphate in the cytosol. Nicotinate-mononucleotide adenylyltransferase (EC 6.3.5.1), encoded by WP_077992061.1.
- H2O + NMN => Phosphate + N Ribosylnicotinamide C11H15N2O5 in the cytosol. Nicotinamide ribonucleotide phosphohydrolase (EC 3.1.3.5), encoded by WP_077994331.1.
- ATP + Nicotinate D-ribonucleoside => ADP + H+ + Nicotinate D-ribonucleotide in the cytosol. Nicotinate D-ribonucleotide synthase (ATP) (EC 2.7.1.173), encoded by WP_077994331.1.
- H2O + Nicotinate D-ribonucleotide => Phosphate + Nicotinate D-ribonucleoside in the cytosol. 5'-nucleotidase (EC 3.1.3.5), no gene assigned.

Genes: WP_077992061.1, WP_077994331.1